Complex: Predicted complex CRYGD-EMCN-IL10-PTPN22
Organism: Homo sapiens
Complex Portal accession: CPX-20945

Components:
1. CRYGD (Gamma-crystallin D, UniProt P07320)
2. IL10 (Interleukin-10, UniProt P22301)
3. EMCN (Endomucin, UniProt Q9ULC0)
4. PTPN22 (Tyrosine-protein phosphatase non-receptor type 22, UniProt Q9Y2R2)

hu.MAP: huMAP3_04885.1
Evidence: machine learning method evidence used in automatic assertion (ECO:0008004)